N(7)-methylguanine-tRNA biosynthesis in Roseovarius pacificus

Class: tRNA modification. Proteins placed by automatic annotation (unreviewed entries).

Member: tRNA (guanine(46)-N(7))-methyltransferase (EC 2.1.1.33). Genes: trmB (SAMN05444398_10712, A0A1M7ECU7)
  guanosine(46) in tRNA + S-adenosyl-L-methionine = N(7)-methylguanosine(46) in tRNA + S-adenosyl-L-homocysteine [RHEA:42708]
